MapMan bin: Multi-process regulation > Rop-GTPase regulatory system > RopGEF guanine nucleotide exchange factor activities
Species: Anthoceros agrestis
Database: MapMan bin assignment (PLAZA 5.0)
Identifier: 27.4.3
Parent bin: Multi-process regulation > Rop-GTPase regulatory system
Child terms with annotated genes: Multi-process regulation > Rop-GTPase regulatory system > RopGEF guanine nucleotide exchange factor activities > exchange factor (PRONE) (1); Multi-process regulation > Rop-GTPase regulatory system > RopGEF guanine nucleotide exchange factor activities > exchange factor (DHR2) (1); Multi-process regulation > Rop-GTPase regulatory system > RopGEF guanine nucleotide exchange factor activities > exchange factor (SWAP70) (1)

Multi-process regulation > Rop-GTPase regulatory system > RopGEF guanine nucleotide exchange factor activities > exchange factor (PRONE) (1):
AagrBONN_evm.TU.Sc2ySwM_362.2107

Multi-process regulation > Rop-GTPase regulatory system > RopGEF guanine nucleotide exchange factor activities > exchange factor (DHR2) (1):
- AagrBONN_evm.TU.Sc2ySwM_228.1501

Multi-process regulation > Rop-GTPase regulatory system > RopGEF guanine nucleotide exchange factor activities > exchange factor (SWAP70) (1):
AagrBONN_evm.TU.Sc2ySwM_228.2862
